Pathway: Protein export - Xanthomonas euroxanthea
KEGG pathway xeu03060
Organism: Xanthomonas euroxanthea (Prokaryotes > Bacteria > other Gammaproteobacteria > Xanthomonas)
The steps and any description are KEGG's general ones. This genome's genes are matched to them by orthology.
Only part of this genome's gene assignments is listed here.
Class: Genetic Information Processing > Folding, sorting and degradation

Genes
ffs (XSP_001119): signal recognition particle 4.5S RNA [K01983]
secA (XSP_000797): preprotein translocase subunit SecA [K03070; EC 7.4.2.8]
secB (XSP_000223): preprotein translocase subunit SecB [K03071]
secD (XSP_002498): preprotein translocase subunit SecD [K03072]
secE (XSP_000943): preprotein translocase subunit SecE [K03073]
secF (XSP_002497): preprotein translocase subunit SecF [K03074]
secG (XSP_002640): preprotein translocase subunit SecG [K03075]
secY (XSP_000976): preprotein translocase subunit SecY [K03076]
lepB (XSP_000253): signal peptidase I [K03100; EC 3.4.21.89]
lepB (XSP_001354): signal peptidase I [K03100; EC 3.4.21.89]
lspA (XSP_001279): signal peptidase II [K03101; EC 3.4.23.36]
ffh (XSP_001314): signal recognition particle subunit SRP54 [K03106; EC 3.6.5.4]
ftsY (XSP_002535): fused signal recognition particle receptor [K03110]
tatA (XSP_003963): sec-independent protein translocase protein TatA [K03116]
tatB (XSP_003962): sec-independent protein translocase protein TatB [K03117]
tatC (XSP_003961): sec-independent protein translocase protein TatC [K03118]
yajC (XSP_002499): preprotein translocase subunit YajC [K03210]
yidC (XSP_004116): YidC/Oxa1 family membrane protein insertase [K03217]
